AMP biosynthesis via de novo pathway in Streptomyces fodineus

Class: Purine metabolism. Proteins placed by automatic annotation (unreviewed entries).

Sub-pathway: AMP from IMP
Step 1 of 2: adenylosuccinate synthase (EC 6.3.4.4). Genes: purA (BFF78_19990, A0A1D7YCF3)
  IMP + L-aspartate + GTP = N(6)-(1,2-dicarboxyethyl)-AMP + GDP + phosphate + 2 H(+) [RHEA:15753]
Step 2 of 2: adenylosuccinate lyase (EC 4.3.2.2). Genes: BFF78_35365 (A0A1D7YJE7)
  (2S)-2-[5-amino-1-(5-phospho-beta-D-ribosyl)imidazole-4-carboxamido]succinate = 5-amino-1-(5-phospho-beta-D-ribosyl)imidazole-4-carboxamide + fumarate [RHEA:23920]
  N(6)-(1,2-dicarboxyethyl)-AMP = fumarate + AMP [RHEA:16853]
